Glycolysis in Zostera marina

Class: Carbohydrate degradation. Proteins placed by automatic annotation (unreviewed entries).

Sub-pathway: D-glyceraldehyde 3-phosphate and glycerone phosphate from D-glucose
Step 1 of 4: hexokinase (EC 2.7.1.1); glucokinase (EC 2.7.1.2). Genes: ZOSMA_323G00130 (A0A0K9PAV6), ZOSMA_315G00020 (A0A0K9PBR7), ZOSMA_23G01440 (A0A0K9PJR8)
  D-glucose + ATP = D-glucose 6-phosphate + ADP + H(+) [RHEA:17825]
  a D-hexose + ATP = a D-hexose 6-phosphate + ADP + H(+) [RHEA:22740]
  D-fructose + ATP = D-fructose 6-phosphate + ADP + H(+) [RHEA:16125]
Step 2 of 4: glucose-6-phosphate isomerase (EC 5.3.1.9). Genes: pgi (ZOSMA_17G00270, A0A0K9PT97), pgi (ZOSMA_123G00140, A0A0K9Q069)
  alpha-D-glucose 6-phosphate = beta-D-fructose 6-phosphate [RHEA:11816]
Step 3 of 4: diphosphate--fructose-6-phosphate 1-phosphotransferase (EC 2.7.1.90). Genes: PFP-BETA (ZOSMA_96G00040, A0A0K9NHS9), PFP-BETA (ZOSMA_9G00230, A0A0K9NIL2), PFP-ALPHA (ZOSMA_54G00400, A0A0K9NWI0), PFP-ALPHA (ZOSMA_45G00590, A0A0K9P2P3), PFP-ALPHA (ZOSMA_1G00470, A0A0K9PM81)
  beta-D-fructose 6-phosphate + diphosphate = beta-D-fructose 1,6-bisphosphate + phosphate + H(+) [RHEA:13613]
Step 3 of 4: 6-phosphofructokinase (EC 2.7.1.11). Genes: PFK (ZOSMA_6G02340, A0A0K9NTB9), PFK (ZOSMA_3G01870, A0A0K9P3Z2), PFK (ZOSMA_3G01900, A0A0K9P698), PFK (ZOSMA_32G00270, A0A0K9P884), PFK (ZOSMA_32G00280, A0A0K9P8E9), PFK (ZOSMA_17G00450, A0A0K9PTC5), PFK (ZOSMA_154G00130, A0A0K9PVQ2)
  beta-D-fructose 6-phosphate + ATP = beta-D-fructose 1,6-bisphosphate + ADP + H(+) [RHEA:16109]
Step 4 of 4: fructose-bisphosphate aldolase (EC 4.1.2.13). Genes: ZOSMA_81G00280 (A0A0K9NM17), ZOSMA_76G00730 (A0A0K9NR10), ZOSMA_72G00760 (A0A0K9NSE3), ZOSMA_34G00930 (A0A0K9P725), ZOSMA_192G00420 (A0A0K9PRJ8), ZOSMA_170G00230 (A0A0K9PUR8), ZOSMA_144G00270 (A0A0K9PXE8)
  beta-D-fructose 1,6-bisphosphate = D-glyceraldehyde 3-phosphate + dihydroxyacetone phosphate [RHEA:14729]

Sub-pathway: pyruvate from D-glyceraldehyde 3-phosphate
Step 3 of 5: phosphoglycerate mutase (2,3-diphosphoglycerate-dependent) (EC 5.4.2.11); phosphoglycerate mutase (2,3-diphosphoglycerate-independent) (EC 5.4.2.12). Genes: ZOSMA_113G00380 (A0A0K9Q511)
  (2R)-2-phosphoglycerate = (2R)-3-phosphoglycerate [RHEA:15901]
Step 5 of 5: pyruvate kinase (EC 2.7.1.40). Genes: ZOSMA_74G00210 (A0A0K9NRT4), ZOSMA_5G00750 (A0A0K9NVZ2), ZOSMA_5G00680 (A0A0K9NW74), ZOSMA_4G01340 (A0A0K9P0V0), ZOSMA_334G00030 (A0A0K9P826), ZOSMA_22G00030 (A0A0K9PKG2), ZOSMA_15G01480 (A0A0K9PV37), ZOSMA_161G00480 (A0A0K9PWL4), ZOSMA_13G00590 (A0A0K9PY44), ZOSMA_118G00440 (A0A0K9Q1X0), ZOSMA_10G01630 (A0A0K9Q3Y1)
  pyruvate + ATP = phosphoenolpyruvate + ADP + H(+) [RHEA:18157]

Not placed at a step:
Other members. Genes: ZOSMA_8G01020 (A0A0K9NJK7), ZOSMA_7G01050 (A0A0K9NQ22), ZOSMA_42G01070 (A0A0K9P254), ZOSMA_121G00530 (A0A0K9Q0R4), ZOSMA_106G00190 (A0A0K9Q4M9)
